# Fructose and mannose metabolism - Streptococcus viridans
KEGG pathway svf00051
Organism: Streptococcus viridans (Prokaryotes > Bacteria > Bacilli > Streptococcus)
Projected from a reference pathway through KEGG orthologs, so not all of it need apply to this organism.
Class: Metabolism > Carbohydrate metabolism

[Reactions]
* D-Fructose 6-phosphate <=> D-Mannose 6-phosphate. D-Mannose 6-phosphate <=> D-Fructose 6-phosphate (R00772, EC 5.3.1.8). Catalysed by mannose-6-phosphate isomerase: manA (NCTC3166_01610).
* D-Fructose => D-Fructose 6-phosphate. ATP + D-Fructose <=> ADP + D-Fructose 6-phosphate (R00760, EC 2.7.1.4). Catalysed by fructokinase: scrK (NCTC3166_01614).
* D-Fructose 6-phosphate => D-Fructose 1,6-bisphosphate. ATP + D-Fructose 6-phosphate <=> ADP + D-Fructose 1,6-bisphosphate (R00756, EC 2.7.1.11). Catalysed by 6-phosphofructokinase 1: pfkA (NCTC3166_00784).
* D-Fructose 1,6-bisphosphate => D-Fructose 6-phosphate. D-Fructose 1,6-bisphosphate + H2O <=> D-Fructose 6-phosphate + Orthophosphate (R00762, EC 3.1.3.11). Catalysed by fructose-1,6-bisphosphatase III: fbp (NCTC3166_00895).
* D-Fructose 1,6-bisphosphate <=> D-Glyceraldehyde 3-phosphate. D-Fructose 1,6-bisphosphate <=> Glycerone phosphate + D-Glyceraldehyde 3-phosphate (R01068, EC 4.1.2.13). Catalysed by fructose-bisphosphate aldolase, class II: fbaA (NCTC3166_00370).
* D-Glyceraldehyde 3-phosphate <=> Glycerone phosphate (R01015, EC 5.3.1.1). Catalysed by triosephosphate isomerase (TIM): tpiA (NCTC3166_01381).
* D-Fructose 1-phosphate <=> Glycerone phosphate + D-Glyceraldehyde (R02568, EC 4.1.2.13). Catalysed by fructose-bisphosphate aldolase, class II: fbaA.
* D-Fructose 1-phosphate => D-Fructose 1,6-bisphosphate. ATP + D-Fructose 1-phosphate <=> ADP + D-Fructose 1,6-bisphosphate (R13203, EC 2.7.1.56). Catalysed by 1-phosphofructokinase: fruK (NCTC3166_01127).
* D-Fructose => D-Fructose 1-phosphate. Protein N(pi)-phospho-L-histidine + D-Fructose <=> Protein histidine + D-Fructose 1-phosphate (R03232, EC 2.7.1.202). Catalysed by fructose PTS system EIIBC or EIIC component: fruA (NCTC3166_01126).
* D-Mannose => D-Mannose 6-phosphate. Protein N(pi)-phospho-L-histidine + D-Mannose <=> Protein histidine + D-Mannose 6-phosphate (R02630, EC 2.7.1.191). Catalysed by mannose PTS system EIIA component: manX_1 (NCTC3166_00067); mannose PTS system EIIAB component: manL (NCTC3166_00461); mannose PTS system EIIC component: agaC (NCTC3166_00065), manY_1 (NCTC3166_00243), manY_2 (NCTC3166_00460); mannose PTS system EIID component: manZ_1 (NCTC3166_00066), manZ_3 (NCTC3166_00459).
